Triacylglycerol biosynthesis in Acinetobacter apis

Class: Glycerolipid metabolism. Proteins placed by automatic annotation (unreviewed entries).

Member: diacylglycerol O-acyltransferase (EC 2.3.1.20). Genes: SAMN05444584_0103 (A0A217ECK8)
  an acyl-CoA + a 1,2-diacyl-sn-glycerol = a triacyl-sn-glycerol + CoA [RHEA:10868]
